Protein sumoylation in Metarhizium brunneum

Class: Protein modification. Proteins placed by automatic annotation (unreviewed entries).

Other members. Genes: G6M90_00g039130 (A0A7D5YRF1), uba2 (G6M90_00g071410, A0A7D5YUS3), pli1 (G6M90_00g057180, A0A7D5YZW7)
